1,4-dihydroxy-2-naphthoate biosynthesis in Flavobacterium frigoris PS1

Class: Quinol/quinone metabolism. Proteins placed by automatic annotation (unreviewed entries).

Sub-pathway: 1,4-dihydroxy-2-naphthoate from chorismate
Step 2 of 7: 2-succinyl-5-enolpyruvyl-6-hydroxy-3-cyclohexene-1-carboxylic-acid synthase (EC 2.2.1.9). Genes: menD (HJ01_03501, H7FWF4)
  isochorismate + 2-oxoglutarate + H(+) = 5-enolpyruvoyl-6-hydroxy-2-succinyl-cyclohex-3-ene-1-carboxylate + CO2 [RHEA:25593]
Step 6 of 7: 1,4-dihydroxy-2-naphthoyl-CoA synthase (EC 4.1.3.36). Genes: menB (HJ01_03497, H7FWF0)
  2-succinylbenzoyl-CoA + H(+) = 1,4-dihydroxy-2-naphthoyl-CoA + H2O [RHEA:26562]
